RNA processing > mRNA silencing > miRNA pathway > miRNA nuclear export factor (HASTY)
Olea europaea, MapMan bin assignment (PLAZA 5.0)

Identifier: 16.9.2.5
Parent bin: RNA processing > mRNA silencing > miRNA pathway

Genes assigned to this bin (1):
- Oeu053262.1
